MapMan bin: Protein modification > phosphorylation > protein serine/threonine phosphatase superfamily > PPP Fe-Zn-dependent phosphatase families > PP4-class phosphatase complex > catalytic component PP4c
Species: Setaria viridis
Database: MapMan bin assignment (PLAZA 5.0)
Identifier: 18.4.25.1.3.1
Parent bin: Protein modification > phosphorylation > protein serine/threonine phosphatase superfamily > PPP Fe-Zn-dependent phosphatase families > PP4-class phosphatase complex

Genes assigned to this bin (1):
- LOC117846374 (serine/threonine-protein phosphatase PP-X isozyme 2)
